Molybdopterin biosynthesis in Sulfobacillus thermosulfidooxidans DSM 9293

Class: Cofactor biosynthesis. Proteins placed by automatic annotation (unreviewed entries).

Member: molybdopterin molybdotransferase (EC 2.10.1.1). Genes: SAMN00768000_0763 (A0A1W1W925), SAMN00768000_0901 (A0A1W1WA17)
  adenylyl-molybdopterin + molybdate = Mo-molybdopterin + AMP + H(+) [RHEA:35047]
Member: GTP 3',8-cyclase (EC 4.1.99.22). Genes: moaA (SAMN00768000_0496, A0A1W1W7N8)
  GTP + AH2 + S-adenosyl-L-methionine = (8S)-3',8-cyclo-7,8-dihydroguanosine 5'-triphosphate + 5'-deoxyadenosine + L-methionine + A + H(+) [RHEA:49576]
Member: cyclic pyranopterin monophosphate synthase (EC 4.6.1.17). Genes: moaC (SAMN00768000_2264, A0A1W1WGR7)
  (8S)-3',8-cyclo-7,8-dihydroguanosine 5'-triphosphate = cyclic pyranopterin phosphate + diphosphate [RHEA:49580]
Other members. Genes: SAMN00768000_0361 (A0A1W1W8S0), SAMN00768000_2265 (A0A1W1WH11)
